XMP biosynthesis via de novo pathway in Corynebacterium endometrii

Class: Purine metabolism. Proteins placed by automatic annotation (unreviewed entries).

Sub-pathway: XMP from IMP
Step 1 of 1: IMP dehydrogenase (EC 1.1.1.205). Genes: guaB (CENDO_02300, A0A4V1CED8)
  IMP + NAD(+) + H2O = XMP + NADH + H(+) [RHEA:11708]
